Pentose phosphate pathway - Escherichia coli BL21(DE3)
KEGG pathway ebl00030
Organism: Escherichia coli BL21(DE3) (Prokaryotes > Bacteria > Enterobacteria > Escherichia)
The steps and any description are KEGG's general ones. This genome's genes are matched to them by orthology.
Class: Metabolism > Carbohydrate metabolism

The pentose phosphate pathway is a process of glucose turnover that produces NADPH as reducing equivalents and pentoses as essential parts of nucleotides. There are two different phases in the pathway. One is irreversible oxidative phase in which glucose-6P is converted to ribulose-5P by oxidative decarboxylation, and NADPH is generated. The other is reversible non-oxidative phase in which phosphorylated sugars are interconverted to generate xylulose-5P, ribulose-5P, and ribose-5P. Phosphoribosyl pyrophosphate (PRPP) formed from ribose-5P is an activated compound used in the biosynthesis of histidine and purine/pyrimidine nucleotides. This pathway map also shows the Entner-Doudoroff pathway where 6-P-gluconate is dehydrated and then cleaved into pyruvate and glyceraldehyde-3P.

Pentose phosphate pathway, non-oxidative phase, fructose-6P => ribose-5P (module M00007, complete in this genome):
1) D-Fructose 6-phosphate + D-Glyceraldehyde 3-phosphate <=> D-Erythrose 4-phosphate + D-Xylulose 5-phosphate (R01067, EC 2.2.1.1). Catalysed by transketolase: tktB (ECD_02356), tktA (ECD_02765).
2) D-Erythrose 4-phosphate + D-Fructose 6-phosphate <=> Sedoheptulose 7-phosphate + D-Glyceraldehyde 3-phosphate. Sedoheptulose 7-phosphate + D-Glyceraldehyde 3-phosphate <=> D-Erythrose 4-phosphate + D-Fructose 6-phosphate (R08575, EC 2.2.1.2). Catalysed by transaldolase: talB (ECD_00008), talA (ECD_02355).
3) Sedoheptulose 7-phosphate + D-Glyceraldehyde 3-phosphate <=> D-Ribose 5-phosphate + D-Xylulose 5-phosphate (R01641, EC 2.2.1.1). Catalysed by transketolase: tktB, tktA.
4) D-Xylulose 5-phosphate <=> D-Ribulose 5-phosphate. D-Ribulose 5-phosphate <=> D-Xylulose 5-phosphate (R01529, EC 5.1.3.1). Catalysed by ribulose-phosphate 3-epimerase: rpe (ECD_03238).
5) D-Ribulose 5-phosphate <=> D-Ribose 5-phosphate. D-Ribose 5-phosphate <=> D-Ribulose 5-phosphate (R01056, EC 5.3.1.6). Catalysed by ribose 5-phosphate isomerase A: rpiA (ECD_02745); ribose 5-phosphate isomerase B: rpiB (ECD_03962).

Pentose phosphate pathway (Pentose phosphate cycle) (module M00004, partly present):
1) beta-D-Glucose 6-phosphate => D-Glucono-1,5-lactone 6-phosphate. beta-D-Glucose 6-phosphate + NADP+ <=> D-Glucono-1,5-lactone 6-phosphate + NADPH + H+ (R02736, EC 1.1.1.363, 1.1.1.49). Catalysed by glucose-6-phosphate 1-dehydrogenase: zwf (ECD_01823). Alternatively: beta-D-Glucose 6-phosphate + NAD+ <=> D-Glucono-1,5-lactone 6-phosphate + NADH + H+ (R10907, EC 1.1.1.363). Catalysed by glucose-6-phosphate 1-dehydrogenase: zwf.
2) D-Glucono-1,5-lactone 6-phosphate => 6-Phospho-D-gluconate. Reaction R02035. No gene is listed for this step.
3) 6-Phospho-D-gluconate => D-Ribulose 5-phosphate. 6-Phospho-D-gluconate + NADP+ <=> D-Ribulose 5-phosphate + CO2 + NADPH + H+ (R01528, EC 1.1.1.44). Catalysed by 6-phosphogluconate dehydrogenase: gnd (ECD_01931). Alternatively: 6-Phospho-D-gluconate + NAD+ <=> D-Ribulose 5-phosphate + CO2 + NADH + H+ (R10221, EC 1.1.1.343). Catalysed by 6-phosphogluconate dehydrogenase: gnd.
4) D-Ribulose 5-phosphate <=> D-Xylulose 5-phosphate. Reaction R01529 (rpe), as in step 4 of module M00007.
5) From the product of step 3: D-Ribulose 5-phosphate <=> D-Ribose 5-phosphate. Reaction R01056 (rpiA, rpiB), as in step 5 of module M00007.
6) D-Ribose 5-phosphate + D-Xylulose 5-phosphate <=> Sedoheptulose 7-phosphate + D-Glyceraldehyde 3-phosphate. Reaction R01641 (tktB, tktA), as in step 3 of module M00007.
7) Sedoheptulose 7-phosphate + D-Glyceraldehyde 3-phosphate <=> D-Erythrose 4-phosphate + D-Fructose 6-phosphate. Reaction R08575 (talB, talA), as in step 2 of module M00007.
8) D-Erythrose 4-phosphate + D-Xylulose 5-phosphate <=> D-Fructose 6-phosphate + D-Glyceraldehyde 3-phosphate. Reaction R01067 (tktB, tktA), as in step 1 of module M00007.
9) D-Fructose 6-phosphate <=> alpha-D-Glucose 6-phosphate. alpha-D-Glucose 6-phosphate <=> D-Fructose 6-phosphate (R13199, EC 5.3.1.9). Catalysed by glucose-6-phosphate isomerase: pgi (ECD_03897).
10) alpha-D-Glucose 6-phosphate <=> beta-D-Glucose 6-phosphate (R02739, EC 5.3.1.9). Catalysed by glucose-6-phosphate isomerase: pgi.

Entner-Doudoroff pathway, glucose-6P => glyceraldehyde-3P + pyruvate (module M00008, partly present):
1) beta-D-Glucose 6-phosphate => D-Glucono-1,5-lactone 6-phosphate. Reaction R02736 (zwf), as in step 1 of module M00004.
2) D-Glucono-1,5-lactone 6-phosphate => 6-Phospho-D-gluconate. Reaction R02035. No gene is listed for this step.
3) 6-Phospho-D-gluconate => 2-Dehydro-3-deoxy-6-phospho-D-gluconate. 6-Phospho-D-gluconate <=> 2-Dehydro-3-deoxy-6-phospho-D-gluconate + H2O (R02036, EC 4.2.1.12). Catalysed by phosphogluconate dehydratase: edd (ECD_01822).
4) 2-Dehydro-3-deoxy-6-phospho-D-gluconate <=> D-Glyceraldehyde 3-phosphate + Pyruvate (R05605, EC 4.1.2.14). Catalysed by 2-dehydro-3-deoxyphosphogluconate aldolase / (4S)-4-hydroxy-2-oxoglutarate aldolase: eda (ECD_01821).

Formaldehyde assimilation, ribulose monophosphate pathway (module M00345, partly present):
1) D-Ribulose 5-phosphate + Formaldehyde <=> D-arabino-Hex-3-ulose 6-phosphate. Reaction R05338. No gene is listed for this step.
2) D-arabino-Hex-3-ulose 6-phosphate <=> D-Fructose 6-phosphate. Reaction R05339. No gene is listed for this step.
3) D-Fructose 6-phosphate => D-Fructose 1,6-bisphosphate. ATP + D-Fructose 6-phosphate <=> ADP + D-Fructose 1,6-bisphosphate (R00756, EC 2.7.1.11). Catalysed by 6-phosphofructokinase 1: pfkA (ECD_03801); 6-phosphofructokinase 2: pfkB (ECD_01692).
4) D-Fructose 1,6-bisphosphate <=> D-Glyceraldehyde 3-phosphate. D-Fructose 1,6-bisphosphate <=> Glycerone phosphate + D-Glyceraldehyde 3-phosphate (R01068, EC 4.1.2.13). Catalysed by fructose-bisphosphate aldolase, class II: fbaA (ECD_02756); fructose-bisphosphate aldolase, class I: fbaB (ECD_02025).

Further reactions:
* D-Ribose 5-phosphate <=> 5-Phospho-alpha-D-ribose 1-diphosphate. ATP + D-Ribose 5-phosphate <=> AMP + 5-Phospho-alpha-D-ribose 1-diphosphate (R01049, EC 2.7.6.1). Catalysed by ribose-phosphate pyrophosphokinase: prs (ECD_01182).
* 2-Dehydro-3-deoxy-D-gluconate => 2-Dehydro-3-deoxy-6-phospho-D-gluconate. ATP + 2-Dehydro-3-deoxy-D-gluconate <=> ADP + 2-Dehydro-3-deoxy-6-phospho-D-gluconate (R01541, EC 2.7.1.45). Catalysed by 2-dehydro-3-deoxygluconokinase: kdgK (ECD_03374).
* D-Fructose 1,6-bisphosphate => D-Fructose 6-phosphate. D-Fructose 1,6-bisphosphate + H2O <=> D-Fructose 6-phosphate + Orthophosphate (R00762, EC 3.1.3.11). Catalysed by fructose-1,6-bisphosphatase II: yggF (ECD_02761), glpX (ECD_03810); fructose-1,6-bisphosphatase I: fbp (ECD_04100).
* alpha-D-Glucose 6-phosphate <=> beta-D-Fructose 6-phosphate (R02740, EC 5.3.1.9). Catalysed by glucose-6-phosphate isomerase: pgi.
* D-Gluconic acid => 6-Phospho-D-gluconate. ATP + D-Gluconic acid <=> ADP + 6-Phospho-D-gluconate (R01737, EC 2.7.1.12). Catalysed by gluconokinase: gntK (ECD_03288), idnK (ECD_04134).
* D-Gluconic acid <=> 2-Keto-D-gluconic acid. D-Gluconic acid + NADP+ <=> 2-Keto-D-gluconic acid + NADPH + H+ (R01739, EC 1.1.1.215). Catalysed by glyoxylate/hydroxypyruvate/2-ketogluconate reductase: ghrB (ECD_03403).
* D-Ribose <=> D-Ribose 5-phosphate. ATP + D-Ribose <=> ADP + D-Ribose 5-phosphate (R01051, EC 2.7.1.15). Catalysed by ribokinase: rbsK (ECD_03638).
* alpha-D-Ribose 1-phosphate <=> D-Ribose 5-phosphate (R01057, EC 5.4.2.2, 5.4.2.7). Catalysed by phosphoglucomutase: pgm (ECD_00645); phosphopentomutase: yhfW (ECD_03232), deoB (ECD_04259).
* 2-Deoxy-D-ribose 1-phosphate <=> 2-Deoxy-D-ribose 5-phosphate (R02749, EC 5.4.2.7). Catalysed by phosphopentomutase: yhfW, deoB.
* 2-Deoxy-D-ribose 5-phosphate <=> D-Glyceraldehyde 3-phosphate. 2-Deoxy-D-ribose 5-phosphate <=> D-Glyceraldehyde 3-phosphate + Acetaldehyde (R01066, EC 4.1.2.4). Catalysed by deoxyribose-phosphate aldolase: deoC (ECD_04257).
* Deoxyribose <=> 2-Deoxy-D-ribose 5-phosphate. 2-Deoxy-D-ribose 5-phosphate + ADP <=> Deoxyribose + ATP (R02750, EC 2.7.1.15). Catalysed by ribokinase: rbsK.
* D-Glucose => D-Glucono-1,5-lactone. D-Glucose + Ubiquinone <=> D-Glucono-1,5-lactone + Ubiquinol (R06620, EC 1.1.5.2). Catalysed by quinoprotein glucose dehydrogenase: gcd (ECD_00123).
* D-Ribose 1,5-bisphosphate => 5-Phospho-alpha-D-ribose 1-diphosphate. D-Ribose 1,5-bisphosphate + ATP <=> 5-Phospho-alpha-D-ribose 1-diphosphate + ADP (R06836, EC 2.7.4.23). Catalysed by ribose 1,5-bisphosphokinase: phnN (ECD_03966).

Modules complete in this genome:
* Glucuronate degradation, glucuronate => pyruvate + glyceraldehyde-3P (M00061)
* PRPP biosynthesis, ribose-5P => PRPP (M00005)
* Pentose phosphate pathway, non-oxidative phase, fructose-6P => ribose-5P (M00007)
* Galacturonate degradation, bacteria, galacturonate => pyruvate + glyceraldehyde-3P (M00631)
